Lipoate biosynthesis in Octadecabacter arcticus 238

Genome GCF_000155735.2 (Alphaproteobacteria); 2 of 3 orthologous groups present.

- LipA, Lipoate synthase (COG0320; EC 2.8.1.8): OA238_RS10440 (WP_015495138.1, 318 aa)
- LipB, Lipoate-protein ligase B (COG0321; EC 2.3.1.181): OA238_RS03430 (WP_015494094.1, 220 aa)
Not found in this genome: LplA (COG0095)
